Multi-process regulation > phosphatidylinositol and inositol phosphate system > biosynthesis
Oryza brachyantha, MapMan bin assignment (PLAZA 5.0)

Identifier: 27.5.1
Parent bin: Multi-process regulation > phosphatidylinositol and inositol phosphate system
Child terms with annotated genes: Multi-process regulation > phosphatidylinositol and inositol phosphate system > biosynthesis > phosphatidylinositol synthase (PIS) (1); Multi-process regulation > phosphatidylinositol and inositol phosphate system > biosynthesis > lyso-phosphatidylinositol acyltransferase (LPIAT) (1); Multi-process regulation > phosphatidylinositol and inositol phosphate system > biosynthesis > myo-inositol-1-phosphate synthase (MIPS) (2); Multi-process regulation > phosphatidylinositol and inositol phosphate system > biosynthesis > phosphatidylinositol kinase activities (27); Multi-process regulation > phosphatidylinositol and inositol phosphate system > biosynthesis > inositol phosphate kinase activities (9)

Multi-process regulation > phosphatidylinositol and inositol phosphate system > biosynthesis > phosphatidylinositol synthase (PIS) (1):
- LOC102714804 (probable CDP-diacylglycerol--inositol 3-phosphatidyltransferase 2)

Multi-process regulation > phosphatidylinositol and inositol phosphate system > biosynthesis > lyso-phosphatidylinositol acyltransferase (LPIAT) (1):
LOC102720486

Multi-process regulation > phosphatidylinositol and inositol phosphate system > biosynthesis > myo-inositol-1-phosphate synthase (MIPS) (2):
LOC102701381 LOC102712622

Multi-process regulation > phosphatidylinositol and inositol phosphate system > biosynthesis > phosphatidylinositol kinase activities (27):
LOC107304042, LOC102706174, LOC102706159, LOC102707304, LOC102718963, LOC102719936, LOC102701654, OB03G27350, LOC102703825, LOC102713552, OB03G27340, LOC102711355, LOC102706640, LOC102711453, LOC102701499, OB03G29750, LOC102701848, LOC102708455, LOC102719611, LOC102703841, LOC102711258, OB11G12230, LOC102703973, OB03G38670, LOC102702176,
OB12G12700, OB07G30360

Multi-process regulation > phosphatidylinositol and inositol phosphate system > biosynthesis > inositol phosphate kinase activities (9):
- LOC102699763 (inositol-tetrakisphosphate 1-kinase 3)
- LOC102711679 (inositol-tetrakisphosphate 1-kinase 2)
- LOC102721267 (inositol-pentakisphosphate 2-kinase IPK1)
- OB09G23280
- OB02G26390
- OB01G41830
- OB03G37250
- LOC102706787 (inositol-tetrakisphosphate 1-kinase 5)
- LOC102709030 (inositol-tetrakisphosphate 1-kinase 1)
